Lysosome - Pseudoalteromonas tetraodonis
KEGG pathway ptd04142
Organism: Pseudoalteromonas tetraodonis (Prokaryotes > Bacteria > other Gammaproteobacteria > Pseudoalteromonas)
Derived from the reference map by orthology, which does not show that the pathway is active here.
Class: Cellular Processes > Transport and catabolism

## Genes
* PTET_b0171: hexosaminidase [K12373; EC 3.2.1.52]
* PTET_a0975: hypothetical protein [K14379; EC 3.1.3.2]
